Organism: Medicago truncatula
Source: MapMan bin assignment (PLAZA 5.0)

Genes assigned to this bin (1):
- Medtr5g024250

MapMan bin: Cell cycle organisation > mitosis and meiosis > meiotic recombination > meiotic crossover > class I interference-sensitive crossover pathway > double Holliday junction resolving protein (MLH3)
Identifier: 13.3.5.5.1.6
Parent bin: Cell cycle organisation > mitosis and meiosis > meiotic recombination > meiotic crossover > class I interference-sensitive crossover pathway
